Organism: Lyngbya aestuarii BL J. Proteins placed by automatic annotation (unreviewed entries).

Member: ferredoxin:protochlorophyllide reductase (ATP-dependent) (EC 1.3.7.7). Genes: bchB (M595_4986, U7QF51), bchN (M595_4061, U7QFH6)
  chlorophyllide a + oxidized 2[4Fe-4S]-[ferredoxin] + 2 ADP + 2 phosphate = protochlorophyllide a + reduced 2[4Fe-4S]-[ferredoxin] + 2 ATP + 2 H2O [RHEA:28202]
Member: magnesium-protoporphyrin IX monomethyl ester (oxidative) cyclase (EC 1.14.13.81). Genes: acsF (M595_3429, U7QF82)
  Mg-protoporphyrin IX 13-monomethyl ester + 3 NADPH + 3 O2 + 2 H(+) = 3,8-divinyl protochlorophyllide a + 3 NADP(+) + 5 H2O [RHEA:33235]

Pathway: chlorophyll biosynthesis (light-independent) (porphyrin-containing compound metabolism) in Lyngbya aestuarii BL J.
